Glycerophospholipid metabolism in Klebsiella quasipneumoniae
Subsystem of Klebsiella_quasipneumoniae_IIIF3SW_P1 (RamanLab/Metabolic-Modelling-of-the-ISS-Microbiome), a genome-scale metabolic model of Klebsiella quasipneumoniae. It holds 6 reactions.
The model file names no subsystems; reactions are grouped by the subsystem or pathway that their identifiers have in BiGG, VMH, KEGG or MetaCyc, so a group may be only a fragment of its pathway.

- Glycerol-3-phosphate + Glycerol + H+ → Glycerophosphoglycerol + H2O in the cytosol. Glycerophosphodiester phosphodiesterase (Glycerophosphoglycerol) (EC 3.1.4.46), no gene assigned.
- ocdca + H+ + Glycerophosphoglycerol → 1-Acyl-sn-glycero-3-phosphoglycerol octadecanoyl + H2O in the cytosol. Lysophospholipase L1 (2-acylglycerophosphoglycerol, n-C18:0) (periplasm) (EC 3.1.1.5), no gene assigned.
- H+ + ocdca + 1-Acyl-sn-glycero-3-phosphoglycerol octadecanoyl → H2O + Phosphatidylglycerol dioctadecanoyl in the cytosol. Phospholipase A2 (phosphatidylglycerol, n-C18:0) (periplasm) (EC 3.1.1.4), no gene assigned.
- Aminoethanol + H+ + Glycerol-3-phosphate → H2O + Glycerophosphoethanolamine in the cytosol. sn-Glycero-3-phosphoethanolamine glycerophosphohydrolase (EC 3.1.4.2, 3.1.4.46), no gene assigned.
- Glycerophosphoethanolamine + ocdca + H+ → 2-Acyl-sn-glycero-3-phosphoethanolamine (n-C18:0) + H2O in the cytosol. Lysophospholipase L2 (2-acylglycerophosphoethanolamine, n-C18:0) (EC 3.1.1.5), no gene assigned.
- ocdca + 2-Acyl-sn-glycero-3-phosphoethanolamine (n-C18:0) + H+ → phosphatidylethanolamine dioctadecanoyl + H2O in the cytosol. Phospholipase A1 (phosphatidylethanolamine, n-C18:0) (periplasm) (EC 3.1.1.32), no gene assigned.